One subsystem of Path2Models BMID000000141691, a genome-scale metabolic model of Rickettsia peacockii (strain Rustic): 5 reactions and 7 genes.
The model assigns no subsystems; reactions are grouped by the KEGG pathway of their KEGG reaction, so a group may be only a fragment of its pathway. Arrows are two-way because the pipeline did not curate directions.

1. (S)-malate:NAD+ oxidoreductase, EC 1.1.1.299, 1.1.1.37, 1.1.1.38
   H(+) + NADH(2-) + oxaloacetate ⇌ NAD(+) + (S)-malate  (intracellular)
   Genes: RPR_05955

2. pyruvate:ferredoxin 2-oxidoreductase (CoA-acetylating), EC 1.2.7.-, 1.2.7.1
   H(+) + CO(2) + reduced ferredoxin + acetyl-CoA(4-) ⇌ CoA + oxidized ferredoxin + pyruvate  (intracellular)
   Genes: RPR_00115 or RPR_02215 or RPR_02220 or RPR_04940 or RPR_05390

3. 5,10-Methylenetetrahydrofolate:glycine hydroxymethyltransferase, EC 2.1.2.1
   (6R)-5,10-methylenetetrahydrofolate + H2O + glycine ⇌ L-serine + (6S)-5,6,7,8-tetrahydrofolate  (intracellular)
   Genes: RPR_03260

4. 5,10-methylenetetrahydromethanopterin:glycine hydroxymethyltransferase, EC 2.1.2.-, 2.1.2.1
   H2O + glycine + 5,10-methylenetetrahydromethanopterin(3-) ⇌ L-serine + 5,6,7,8-tetrahydromethanopterin(3-)  (intracellular)
   Genes: RPR_03260

5. L-Serine:glyoxylate aminotransferase, EC 2.6.1.45
   L-serine + glyoxylate ⇌ glycine + 3-hydroxypyruvate  (intracellular)
   Genes: RPR_03260

Subsystem: Methane metabolism